# beta-Lactam resistance - Mesorhizobium sp. WSM1497
KEGG pathway mesw01501
Organism: Mesorhizobium sp. WSM1497 (Prokaryotes > Bacteria > Alphaproteobacteria > Mesorhizobium)
Genes are placed on KEGG's reference pathway by orthology. The organism may not use every step.
Class: Human Diseases > Drug resistance: antimicrobial

Interactions and regulation (reference wiring, genes placed by orthology):
  A9K65_023325 [oxa] inhibits beta-Lactam antibiotics.
  beta-Lactam antibiotics inhibits A9K65_008965 [mrcA]/A9K65_019190 [mrcA]/A9K65_026920 [mrcA], A9K65_017045 [ftsI] and the complex of A9K65_007465 [acrB] group (A9K65_007465 [acrB], A9K65_009590 [acrB], A9K65_015635 [acrB], A9K65_028100 [acrB]) + A9K65_007470 [acrA] group (A9K65_007470 [acrA], A9K65_009595 [acrA], A9K65_015630 [acrA], A9K65_028105 [acrA]) + A9K65_018755 [tolC].
  beta-Lactam antibiotics indirectly activates A9K65_027140 [oppA] group (A9K65_027140 [oppA], A9K65_027135 [oppB], A9K65_027130 [oppC], A9K65_027125 [oppF]).
  A9K65_027140 [oppA] group indirectly activates A9K65_018820 [nagZ].

Genes:
  A9K65_018820: beta-N-acetylhexosaminidase [K01207; EC 3.2.1.52]
  A9K65_027140: ABC transporter substrate-binding protein [K15580]
  A9K65_027135: ABC transporter [K15581]
  A9K65_027130: peptide ABC transporter permease [K15582]
  A9K65_027125: microcin ABC transporter ATP-binding protein [K10823]
  A9K65_007470: efflux transporter periplasmic adaptor subunit [K03585]
  A9K65_009595: efflux transporter periplasmic adaptor subunit [K03585]
  A9K65_015630: efflux transporter periplasmic adaptor subunit [K03585]
  A9K65_028105: efflux transporter periplasmic adaptor subunit [K03585]
  A9K65_007465: multidrug efflux protein [K18138]
  A9K65_009590: multidrug transporter AcrB [K18138]
  A9K65_015635: hydrophobe/amphiphile efflux-1 family RND transporter [K18138]
  A9K65_028100: multidrug efflux RND transporter permease subunit [K18138]
  A9K65_018755: transporter [K12340]
  A9K65_008965: penicillin-binding protein [K05366; EC 2.4.99.28, 3.4.16.4]
  A9K65_019190: penicillin-binding protein [K05366; EC 2.4.99.28, 3.4.16.4]
  A9K65_026920: penicillin-binding protein [K05366; EC 2.4.99.28, 3.4.16.4]
  A9K65_017045: peptidoglycan glycosyltransferase [K03587; EC 3.4.16.4]
  A9K65_023325: class D beta-lactamase [K17838; EC 3.5.2.6]
